# Allograft rejection - Nomascus leucogenys (northern white-cheeked gibbon)
KEGG pathway nle05330
Organism: Nomascus leucogenys (northern white-cheeked gibbon) (Eukaryotes > Animals > Mammals > Primates)
The steps and any description are KEGG's general ones. This genome's genes are matched to them by orthology.
Class: Human Diseases > Immune disease

[Interactions and regulation (reference wiring, genes placed by orthology)]
100579523 [MHC1] group (100579523 [MHC1], 100587765 [MHC1], 100588639 [MHC1], 100591000 [MHC1], 100592911 [MHC1], 100602874 [MHC1], 115830427 [MHC1]) activates 101175807 [TRBV] group (101175807 [TRBV], 101176031 [TRBV], 101177905 [TRBV], 101179555 [TRBV]).
CD80/CD86 activates CD28.
FASLG activates FAS.
100579397 [MHC2] group (100579397 [MHC2], 100581510 [MHC2], 100584042 [MHC2], 100601771 [MHC2], 100602317 [MHC2], 100602659 [MHC2], 100602736 [MHC2], 100602990 [MHC2], 100603340 [MHC2], 100603684 [MHC2], 100606472 [MHC2], 100606816 [MHC2], 100607501 [MHC2], 100607843 [MHC2]) activates 101175807 [TRBV] group.
CD40LG activates CD40.
100592223 [IGH] binds 100587765 [MHC1] group (100579523 [MHC1], 100587765 [MHC1], 100588639 [MHC1], 100591000 [MHC1], 100592911 [MHC1], 100602874 [MHC1], 115830427 [MHC1], 100579397 [MHC2], 100581510 [MHC2], 100584042 [MHC2], 100601771 [MHC2], 100602317 [MHC2], 100602659 [MHC2], 100602736 [MHC2], 100602990 [MHC2], 100603340 [MHC2], 100603684 [MHC2], 100606472 [MHC2], 100606816 [MHC2], 100607501 [MHC2], 100607843 [MHC2]).

[Genes]
GZMB (100604300): granzyme B isoform X1 [K01353; EC 3.4.21.79]
TNF (100583968): tumor necrosis factor [K03156]
CD40 (100598599): tumor necrosis factor receptor superfamily member 5 isoform X1 [K03160]
CD40LG (100594974): CD40 ligand isoform X1 [K03161]
FASLG (100597719): tumor necrosis factor ligand superfamily member 6 isoform X1 [K04389]
FAS (100580318): tumor necrosis factor receptor superfamily member 6 isoform X1 [K04390]
IFNG (100583022): interferon gamma [K04687]
IL12A (100603245): interleukin-12 subunit alpha isoform X1 [K05406]
CD80 (100602167): T-lymphocyte activation antigen CD80 isoform X1 [K05412]
CD86 (100601902): T-lymphocyte activation antigen CD86 isoform X2 [K05413]
100579267: interleukin-12 subunit beta [K05425]
115837257: interleukin-12 subunit beta-like [K05425]
IL5 (100597846): interleukin 5 [K05428]
IL2 (100591126): interleukin-2 [K05429]
IL4 (100597165): interleukin 4 [K05430]
IL10 (100580426): interleukin-10 [K05443]
CD28 (100605914): T-cell-specific surface glycoprotein CD28 isoform X2 [K06470]
100579523: LOW QUALITY PROTEIN: HLA class I histocompatibility antigen, B-67 alpha chain [K06751]
100587765: HLA class I histocompatibility antigen, A-3 alpha chain [K06751]
100588639: LOW QUALITY PROTEIN: HLA class I histocompatibility antigen, A-11 alpha chain-like [K06751]
100591000: LOW QUALITY PROTEIN: HLA class I histocompatibility antigen, alpha chain G-like [K06751]
100592911: popy class I histocompatibility antigen, alpha chain E isoform X1 [K06751]
100602874: HLA class I histocompatibility antigen, B-46 alpha chain-like [K06751]
115830427: patr class I histocompatibility antigen, CH28 alpha chain isoform X1 [K06751]
100579397: HLA class II histocompatibility antigen, DP alpha 1 chain isoform X1 [K06752]
100581510: LOW QUALITY PROTEIN: HLA class II histocompatibility antigen, DRB1-3 chain-like [K06752]
100584042: HLA class II histocompatibility antigen, DRB1-1 beta chain-like [K06752]
100601771: HLA class II histocompatibility antigen, DR alpha chain [K06752]
100602317: HLA class II histocompatibility antigen, DQ beta 1 chain isoform X4 [K06752]
100602659: HLA class II histocompatibility antigen, DQ alpha 2 chain [K06752]
100602736: LOW QUALITY PROTEIN: HLA class II histocompatibility antigen, DRB1-4 beta chain [K06752]
100602990: HLA class II histocompatibility antigen, DQ alpha 1 chain [K06752]
100603340: HLA class II histocompatibility antigen, DQ beta 2 chain isoform X4 [K06752]
100603684: HLA class II histocompatibility antigen, DO beta chain [K06752]
100606472: HLA class II histocompatibility antigen, DM alpha chain isoform X1 [K06752]
100606816: HLA class II histocompatibility antigen, DM beta chain [K06752]
100607501: HLA class II histocompatibility antigen, DO alpha chain [K06752]
100607843: HLA class II histocompatibility antigen, DP beta 1 chain [K06752]
100592223: immunoglobulin heavy chain [K06856]
PRF1 (100603797): perforin-1 [K07818]
101175807: T-cell receptor beta chain V region [K10785]
101176031: T-cell receptor beta chain V region [K10785]
101177905: T-cell receptor beta chain V region [K10785]
101179555: T-cell receptor beta chain V region [K10785]
